# Aminoacyl-tRNA biosynthesis - Acidilobus saccharovorans
KEGG pathway asc00970
Organism: Acidilobus saccharovorans (Prokaryotes > Archaea > Thermoproteota > Acidilobus)
Genes are placed on KEGG's reference pathway by orthology. The organism may not use every step.
Only part of this genome's gene assignments is listed here.
Class: Genetic Information Processing > Translation

## Reactions
L-Tyrosine => L-Tyrosyl-tRNA(Tyr). ATP + L-Tyrosine + tRNA(Tyr) <=> AMP + Diphosphate + L-Tyrosyl-tRNA(Tyr) (R02918, EC 6.1.1.1). Catalysed by tyrosyl-tRNA synthetase: ASAC_1370.
L-Alanine => L-Alanyl-tRNA. ATP + L-Alanine + tRNA(Ala) <=> AMP + Diphosphate + L-Alanyl-tRNA (R03038, EC 6.1.1.7). Catalysed by alanyl-tRNA synthetase: ASAC_0246.
L-Arginine => L-Arginyl-tRNA(Arg). ATP + L-Arginine + tRNA(Arg) <=> AMP + Diphosphate + L-Arginyl-tRNA(Arg) (R03646, EC 6.1.1.19). Catalysed by arginyl-tRNA synthetase: ASAC_0341.
L-Aspartate => L-Aspartyl-tRNA(Asn). ATP + L-Aspartate + tRNA(Asn) <=> AMP + Diphosphate + L-Aspartyl-tRNA(Asn) (R03647, EC 6.1.1.23). Catalysed by nondiscriminating aspartyl-tRNA synthetase: ASAC_0458.
L-Asparagine => L-Asparaginyl-tRNA(Asn). ATP + L-Asparagine + tRNA(Asn) <=> AMP + Diphosphate + L-Asparaginyl-tRNA(Asn) (R03648, EC 6.1.1.22). Catalysed by asparaginyl-tRNA synthetase: ASAC_0410.
L-Asparaginyl-tRNA(Asn) => L-Aspartyl-tRNA(Asn). L-Asparaginyl-tRNA(Asn) + L-Glutamate + Orthophosphate + ADP <=> L-Aspartyl-tRNA(Asn) + L-Glutamine + ATP + H2O (R04212, EC 6.3.5.6). Catalysed by aspartyl-tRNA(Asn)/glutamyl-tRNA(Gln) amidotransferase subunit A: ASAC_0466, ASAC_0797; aspartyl-tRNA(Asn)/glutamyl-tRNA(Gln) amidotransferase subunit B: ASAC_0467.
L-Cysteine => L-Cysteinyl-tRNA(Cys). ATP + L-Cysteine + tRNA(Cys) <=> AMP + Diphosphate + L-Cysteinyl-tRNA(Cys) (R03650, EC 6.1.1.16). Catalysed by cysteinyl-tRNA synthetase: ASAC_0241.
Glutaminyl-tRNA => L-Glutamyl-tRNA(Gln). Glutaminyl-tRNA + L-Glutamate + Orthophosphate + ADP <=> L-Glutamyl-tRNA(Gln) + L-Glutamine + ATP + H2O (R03905, EC 6.3.5.7). Catalysed by aspartyl-tRNA(Asn)/glutamyl-tRNA(Gln) amidotransferase subunit A: ASAC_0466, ASAC_0797; aspartyl-tRNA(Asn)/glutamyl-tRNA(Gln) amidotransferase subunit B: ASAC_0467; glutamyl-tRNA(Gln) amidotransferase subunit E: ASAC_1310; glutamyl-tRNA(Gln) amidotransferase subunit D: ASAC_1311.
Glycine => Glycyl-tRNA(Gly). ATP + Glycine + tRNA(Gly) <=> AMP + Diphosphate + Glycyl-tRNA(Gly) (R03654, EC 6.1.1.14). Catalysed by glycyl-tRNA synthetase: ASAC_0137.
L-Histidine => L-Histidyl-tRNA(His). ATP + L-Histidine + tRNA(His) <=> AMP + Diphosphate + L-Histidyl-tRNA(His) (R03655, EC 6.1.1.21). Catalysed by histidyl-tRNA synthetase: ASAC_1484.
L-Isoleucine => L-Isoleucyl-tRNA(Ile). ATP + L-Isoleucine + tRNA(Ile) <=> AMP + Diphosphate + L-Isoleucyl-tRNA(Ile) (R03656, EC 6.1.1.5). Catalysed by isoleucyl-tRNA synthetase: ASAC_0345.
L-Leucine => L-Leucyl-tRNA. ATP + L-Leucine + tRNA(Leu) <=> AMP + Diphosphate + L-Leucyl-tRNA (R03657, EC 6.1.1.4). Catalysed by leucyl-tRNA synthetase: ASAC_1148.
L-Lysine => L-Lysyl-tRNA. ATP + L-Lysine + tRNA(Lys) <=> AMP + Diphosphate + L-Lysyl-tRNA (R03658, EC 6.1.1.6). Catalysed by lysyl-tRNA synthetase, class II: ASAC_0101.
L-Methionine => L-Methionyl-tRNA. ATP + L-Methionine + tRNA(Met) <=> AMP + Diphosphate + L-Methionyl-tRNA (R03659, EC 6.1.1.10). Catalysed by methionyl-tRNA synthetase: ASAC_0236.
L-Phenylalanine => L-Phenylalanyl-tRNA(Phe). ATP + L-Phenylalanine + tRNA(Phe) <=> AMP + Diphosphate + L-Phenylalanyl-tRNA(Phe) (R03660, EC 6.1.1.20). Catalysed by phenylalanyl-tRNA synthetase alpha chain: ASAC_0338; phenylalanyl-tRNA synthetase beta chain: ASAC_0337.
L-Proline => L-Prolyl-tRNA(Pro). ATP + L-Proline + tRNA(Pro) <=> AMP + Diphosphate + L-Prolyl-tRNA(Pro) (R03661, EC 6.1.1.15). Catalysed by prolyl-tRNA synthetase: ASAC_0392.
L-Serine => L-Seryl-tRNA(Ser). ATP + L-Serine + tRNA(Ser) <=> AMP + Diphosphate + L-Seryl-tRNA(Ser) (R03662, EC 6.1.1.11). Catalysed by seryl-tRNA synthetase: ASAC_0269.
L-Threonine => L-Threonyl-tRNA(Thr). ATP + L-Threonine + tRNA(Thr) <=> AMP + Diphosphate + L-Threonyl-tRNA(Thr) (R03663, EC 6.1.1.3). Catalysed by threonyl-tRNA synthetase: ASAC_0285, ASAC_0533.
L-Tryptophan => L-Tryptophanyl-tRNA(Trp). ATP + L-Tryptophan + tRNA(Trp) <=> AMP + Diphosphate + L-Tryptophanyl-tRNA(Trp) (R03664, EC 6.1.1.2). Catalysed by tryptophanyl-tRNA synthetase: ASAC_0517.
L-Valine => L-Valyl-tRNA(Val). ATP + L-Valine + tRNA(Val) <=> AMP + Diphosphate + L-Valyl-tRNA(Val) (R03665, EC 6.1.1.9). Catalysed by valyl-tRNA synthetase: ASAC_0287.
L-Aspartate => L-Aspartyl-tRNA(Asp). tRNA(Asp) + L-Aspartate + ATP <=> L-Aspartyl-tRNA(Asp) + Diphosphate + AMP (R05577, EC 6.1.1.23). Catalysed by nondiscriminating aspartyl-tRNA synthetase: ASAC_0458.
L-Glutamate => L-Glutamyl-tRNA(Glu). tRNA(Glu) + L-Glutamate + ATP <=> L-Glutamyl-tRNA(Glu) + Diphosphate + AMP (R05578, EC 6.1.1.17). Catalysed by glutamyl-tRNA synthetase: ASAC_0333.
L-Serine => L-Seryl-tRNA(Sec). ATP + L-Serine + tRNA(Sec) <=> AMP + Diphosphate + L-Seryl-tRNA(Sec) (R08218, EC 6.1.1.11). Catalysed by seryl-tRNA synthetase: ASAC_0269.

## Other genes on the map
ASAC_R0001: tRNA-Trp [K14235]
ASAC_R0011: tRNA-Tyr [K14236]
